Molybdopterin biosynthesis in Heyndrickxia sporothermodurans

Class: Cofactor biosynthesis. Proteins placed by automatic annotation (unreviewed entries).

Member: molybdopterin molybdotransferase (EC 2.10.1.1). Genes: B4102_2769 (A0A150L9W1)
  adenylyl-molybdopterin + molybdate = Mo-molybdopterin + AMP + H(+) [RHEA:35047]
Member: GTP 3',8-cyclase (EC 4.1.99.22). Genes: moaA (B4102_2770, A0A150L830)
  GTP + AH2 + S-adenosyl-L-methionine = (8S)-3',8-cyclo-7,8-dihydroguanosine 5'-triphosphate + 5'-deoxyadenosine + L-methionine + A + H(+) [RHEA:49576]
Member: cyclic pyranopterin monophosphate synthase (EC 4.6.1.17). Genes: moaC (B4102_4301, A0A150KJ68)
  (8S)-3',8-cyclo-7,8-dihydroguanosine 5'-triphosphate = cyclic pyranopterin phosphate + diphosphate [RHEA:49580]
Other members. Genes: B4102_1563 (A0A150LEL5)
